A KEGG organism pathway
Organism: Planococcus shenhongbingii (Prokaryotes > Bacteria > Bacilli > Planococcus)
The steps and any description are KEGG's general ones. This genome's genes are matched to them by orthology.
Only part of this genome's gene assignments is listed here.

## Interactions and regulation (reference wiring, genes placed by orthology)
- Key: -> activation, -| inhibition, => induced expression, =| repressed expression, --- binding, -+- dissociation, ..> indirect effect, -/- lost interaction, ... state change.
- QWY16_15800 [luxS] is linked to R-THMF (relation type not given)

## Genes
- QWY16_01355: GTP cyclohydrolase II [K01497; EC 3.5.4.25]
- trpE (QWY16_01270): (GenBank) anthranilate synthase component I [K01657; EC 4.1.3.27]
- QWY16_01275: aminodeoxychorismate\/anthranilate synthase component II [K01658; EC 4.1.3.27]
- QWY16_03085: AMP-binding protein [K01897; EC 6.2.1.3]
- QWY16_05925: fatty acid--CoA ligase family protein [K01897; EC 6.2.1.3]
- QWY16_07450: AMP-binding protein [K01897; EC 6.2.1.3]
- QWY16_03105: ABC transporter ATP-binding protein [K01996]
- QWY16_05400: dipeptide ABC transporter ATP-binding protein [K02032]
- QWY16_18020: ABC transporter substrate-binding protein [K02035]
- secA (QWY16_13990): (GenBank) preprotein translocase subunit SecA [K03070; EC 7.4.2.8]
- secE (QWY16_00555): preprotein translocase subunit SecE [K03073]
- secG (QWY16_06155): preprotein translocase subunit SecG [K03075]
- secY (QWY16_00775): preprotein translocase subunit SecY [K03076]
- ffh (QWY16_12845): (GenBank) signal recognition particle protein [K03106; EC 3.6.5.4]
- ftsY (QWY16_12855): fused signal recognition particle receptor [K03110]
- yajC (QWY16_07955): preprotein translocase subunit YajC [K03210]
- yidC (QWY16_02580): YidC/Oxa1 family membrane protein insertase [K03217]
- yidC (QWY16_19315): YidC/Oxa1 family membrane protein insertase [K03217]
- hfq (QWY16_12515): host factor-I protein [K03666]
- QWY16_04935: PhzF family phenazine biosynthesis protein [K06998; EC 5.3.3.17]
- QWY16_15800: S-ribosylhomocysteine lyase [K07173; EC 4.4.1.21]
- QWY16_14030: response regulator transcription factor [K07692]
- spo0A (QWY16_08630): two-component system, response regulator, stage 0 sporulation protein A [K07699]
- QWY16_13780: ABC transporter ATP-binding protein [K10823]
- ribD (QWY16_01350): (GenBank) bifunctional diaminohydroxyphosphoribosylaminopyrimidine deaminase\/5-amino-6-(5-phosphoribosylamino)uracil reductase RibD [K11752; EC 3.5.4.26, 1.1.1.193]
- secDF (QWY16_07965): SecD/SecF fusion protein [K12257]
- QWY16_04710: N-acyl homoserine lactonase family protein [K13075; EC 3.1.1.81]
- QWY16_14080: helix-turn-helix transcriptional regulator [K20480]

Name of this pathway: Quorum sensing - Planococcus shenhongbingii
KEGG pathway pshe02024
Class: Cellular Processes > Cellular community - prokaryotes
